Organism: Physcomitrium patens
Source: MapMan bin assignment (MapMan store resource 542)

Genes assigned to this bin (1):
- pp3c9_18240v3.1

MapMan bin: Cell division > plastid division > plastidic peptidoglycan system > UDP-N-acetylmuramic acid formation > enzyme MurB
Identifier: 13.5.5.1.2
Parent bin: Cell division > plastid division > plastidic peptidoglycan system > UDP-N-acetylmuramic acid formation
